UDP-alpha-D-galactose biosynthesis in Roseitalea porphyridii
Subsystem of Roseitalea-porphyridii (paromita98/RECONSTRUCTION-OF-GENOME-SCALE-METABOLIC-MODEL), a genome-scale metabolic model of Roseitalea porphyridii. It holds 3 reactions and 2 genes.

reaction | equation | compartment | EC | gene rule | PMID
rxn00214_c0: UDPglucose 4-epimerase | UDP-glucose <-> UDP-galactose | cytosol | 5.1.3.2 | NZ_CP036532_1_3078305_3079312 | -
rxn00295_c0: UDP-N-acetyl-D-glucosamine 4-epimerase | UDP-N-acetylglucosamine <-> UDP-N-acetyl-D-galactosamine | cytosol | 5.1.3.7 | NZ_CP036532_1_3078305_3079306 | -
rxn02138_c0: dTDPglucose 4-epimerase | dTDPglucose <-> dTDP-galactose | cytosol | 5.1.3.2 | NZ_CP036532_1_3078305_3079312 | -

Genes: NZ_CP036532_1_3078305_3079312, NZ_CP036532_1_3078305_3079306